Pathway: Caprolactam degradation - Paracoccus aestuarii
KEGG pathway paex00930
Organism: Paracoccus aestuarii (Prokaryotes > Bacteria > Alphaproteobacteria > Paracoccus)
Projected from a reference pathway through KEGG orthologs, so not all of it need apply to this organism.
Class: Metabolism > Xenobiotics biodegradation and metabolism

Reactions
  5-Carboxy-2-pentenoyl-CoA => (3S)-3-Hydroxyadipyl-CoA. 5-Carboxy-2-pentenoyl-CoA + H2O <=> (3S)-3-Hydroxyadipyl-CoA (R06942, EC 4.2.1.17). Catalysed by 3-hydroxyacyl-CoA dehydrogenase / enoyl-CoA hydratase / 3-hydroxybutyryl-CoA epimerase: JHW48_11425.
  (3S)-3-Hydroxyadipyl-CoA => 3-Oxoadipyl-CoA. (3S)-3-Hydroxyadipyl-CoA + NAD+ <=> 3-Oxoadipyl-CoA + NADH + H+ (R06941, EC 1.1.1.35). Catalysed by 3-hydroxyacyl-CoA dehydrogenase / enoyl-CoA hydratase / 3-hydroxybutyryl-CoA epimerase: JHW48_11425.
  Cyclohexane => Cyclohexanol. Cyclohexane + Oxygen + NADH + H+ <=> Cyclohexanol + NAD+ + H2O (R06945, EC 1.14.15.3). Catalysed by alkane 1-monooxygenase: JHW48_02905.
